Sulfur metabolism in Lutzomyia longipalpis

Class: Energy metabolism. Proteins placed by automatic annotation (unreviewed entries).

Member: [RNA-polymerase]-subunit kinase (EC 2.7.11.23). Genes: LLOJ008748 (A0A1B0CUW3)
  [DNA-directed RNA polymerase] + ATP = phospho-[DNA-directed RNA polymerase] + ADP + H(+) [RHEA:10216]
  L-threonyl-[protein] + ATP = O-phospho-L-threonyl-[protein] + ADP + H(+) [RHEA:46608]
  L-seryl-[protein] + ATP = O-phospho-L-seryl-[protein] + ADP + H(+) [RHEA:17989]
